(S)-3-hydroxy-3-methylglutaryl-CoA degradation in Collichthys lucidus

Class: Metabolic intermediate metabolism. Proteins placed by automatic annotation (unreviewed entries).

Sub-pathway: acetoacetate from (S)-3-hydroxy-3-methylglutaryl-CoA
Step 1 of 1: hydroxymethylglutaryl-CoA lyase (EC 4.1.3.4). Genes: D9C73_019874 (A0A4U5VC46), D9C73_020504 (A0A4U5VDY7)
  (3S)-3-hydroxy-3-methylglutaryl-CoA = acetoacetate + acetyl-CoA [RHEA:24404]
